UDP-N-acetyl-alpha-D-glucosamine biosynthesis in Caldicellulosiruptor changbaiensis

Class: Nucleotide-sugar biosynthesis. Proteins placed by automatic annotation (unreviewed entries).

Sub-pathway: UDP-N-acetyl-alpha-D-glucosamine from N-acetyl-alpha-D-glucosamine 1-phosphate
Step 1 of 1: UDP-N-acetylglucosamine diphosphorylase (EC 2.7.7.23); glucosamine-1-phosphate N-acetyltransferase (EC 2.3.1.157). Genes: glmU (ELD05_02980, A0A3T0D416)
  N-acetyl-alpha-D-glucosamine 1-phosphate + UTP + H(+) = UDP-N-acetyl-alpha-D-glucosamine + diphosphate [RHEA:13509]
  alpha-D-glucosamine 1-phosphate + acetyl-CoA = N-acetyl-alpha-D-glucosamine 1-phosphate + CoA + H(+) [RHEA:13725]
